A KEGG organism pathway
Organism: Cohnella candida (Prokaryotes > Bacteria > Bacilli > Cohnella)
The steps and any description are KEGG's general ones. This genome's genes are matched to them by orthology.

Genes:
recJ (EAV92_11720): single-stranded-DNA-specific exonuclease RecJ [K07462; EC 3.1.-.-]
ssb (EAV92_19465): single-stranded DNA-binding protein [K03111]
recF (EAV92_19580): DNA replication/repair protein RecF [K03629]
recO (EAV92_03725): DNA repair protein RecO [K03584]
recR (EAV92_20410): recombination protein RecR [K06187]
recA (EAV92_05385): recombinase RecA [K03553]
polA (EAV92_02245): DNA polymerase I [K02335; EC 2.7.7.7]
ruvA (EAV92_11795): Holliday junction branch migration protein RuvA [K03550]
ruvB (EAV92_11790): Holliday junction branch migration DNA helicase RuvB [K03551; EC 5.6.2.4]
ruvC (EAV92_11800): crossover junction endodeoxyribonuclease RuvC [K01159; EC 3.1.21.10]
recG (EAV92_04645): ATP-dependent DNA helicase RecG [K03655; EC 5.6.2.4]
EAV92_02000: DNA polymerase III subunit alpha [K02337; EC 2.7.7.7]
EAV92_05210: PolC-type DNA polymerase III [K03763; EC 2.7.7.7]
dnaN (EAV92_19570): DNA polymerase III subunit beta [K02338; EC 2.7.7.7]
dnaX (EAV92_20400): DNA polymerase III subunit gamma/tau [K02343; EC 2.7.7.7]
holA (EAV92_03475): DNA polymerase III subunit delta [K02340; EC 2.7.7.7]
holB (EAV92_19660): DNA polymerase III subunit delta' [K02341; EC 2.7.7.7]
EAV92_11480: 3'-5' exonuclease [K02342; EC 2.7.7.7]
priA (EAV92_04575): primosomal protein N' [K04066; EC 5.6.2.4]

Name of this pathway: Homologous recombination - Cohnella candida
KEGG pathway coh03440
Class: Genetic Information Processing > Replication and repair

Homologous recombination (HR) is essential for the accurate repair of DNA double-strand breaks (DSBs), potentially lethal lesions. HR takes place in the late S-G2 phase of the cell cycle and involves the generation of a single-stranded region of DNA, followed by strand invasion, formation of a Holliday junction, DNA synthesis using the intact strand as a template, branch migration and resolution. It is investigated that RecA/Rad51 family proteins play a central role. The breast cancer susceptibility protein Brca2 and the RecQ helicase BLM (Bloom syndrome mutated) are tumor suppressors that maintain genome integrity, at least in part, through HR.
